Organism: Physcomitrium patens
Source: MapMan bin assignment (PLAZA 5.0)

Genes assigned to this bin (1):
- LOC112276795 (ubiquitin-like modifier-activating enzyme atg7)

MapMan bin: Protein homeostasis > autophagy > phagophore expansion > ATG8/12-activating E1 protein (ATG7)
Identifier: 19.3.3.2
Parent bin: Protein homeostasis > autophagy > phagophore expansion
